Pyridoxal 5'-phosphate salvage in Snodgrassella alvi

Class: Cofactor metabolism. Proteins placed by automatic annotation (unreviewed entries).

Sub-pathway: pyridoxal 5'-phosphate from pyridoxal
Step 1 of 1: pyridoxal kinase (EC 2.7.1.35). Genes: pdxY (BHC54_00080, A0A2N9X9Y5)
  pyridoxal + ATP = pyridoxal 5'-phosphate + ADP + H(+) [RHEA:10224]

Sub-pathway: pyridoxal 5'-phosphate from pyridoxine 5'-phosphate
Step 1 of 1: pyridoxal 5'-phosphate synthase (EC 1.4.3.5). Genes: pdxH (BHC54_08670, A0A2N9X6T5)
  pyridoxine 5'-phosphate + O2 = pyridoxal 5'-phosphate + H2O2 [RHEA:15149]
  pyridoxamine 5'-phosphate + O2 + H2O = pyridoxal 5'-phosphate + H2O2 + NH4(+) [RHEA:15817]
